Organism: Homo sapiens

Components:
1. HTRA4 (Serine protease HTRA4, UniProt P83105)
2. OTUD4 (OTU domain-containing protein 4, UniProt Q01804)

hu.MAP: huMAP3_01374.1
Evidence: machine learning method evidence used in automatic assertion (ECO:0008004)

Complex: Predicted complex HTRA4-OTUD4
Complex Portal accession: CPX-18684